Phytoene biosynthesis in Brachybacterium muris UCD-AY4

Class: Carotenoid biosynthesis. Proteins placed by automatic annotation (unreviewed entries).

Other members. Genes: D641_0107405 (A0A022KUW8)
